CTP biosynthesis via de novo pathway in Thiothrix caldifontis

Class: Pyrimidine metabolism. Proteins placed by automatic annotation (unreviewed entries).

Sub-pathway: UDP from UMP (UMPK route)
Step 1 of 1: UMP kinase (EC 2.7.4.22). Genes: pyrH (SAMN05660964_01949, A0A1H4CHW8)
  UMP + ATP = UDP + ADP [RHEA:24400]

Sub-pathway: CTP from UDP
Step 2 of 2: CTP synthase (glutamine hydrolyzing) (EC 6.3.4.2). Genes: pyrG (SAMN05660964_02388, A0A1H4DXT4)
  UTP + L-glutamine + ATP + H2O = CTP + L-glutamate + ADP + phosphate + 2 H(+) [RHEA:26426]
  UTP + NH4(+) + ATP = CTP + ADP + phosphate + 2 H(+) [RHEA:16597]
  L-glutamine + H2O = L-glutamate + NH4(+) [RHEA:15889]
